Pathway: Toll-like receptor signaling pathway - Daktulosphaira vitifoliae (grape phylloxera)
KEGG pathway dvt04620
Organism: Daktulosphaira vitifoliae (grape phylloxera) (Eukaryotes > Animals > Insects > other Insecta)
Derived from the reference map by orthology, which does not show that the pathway is active here.
Class: Organismal Systems > Immune system

Specific families of pattern recognition receptors are responsible for detecting microbial pathogens and generating innate immune responses. Toll-like receptors (TLRs) are membrane-bound receptors identified as homologs of Toll in Drosophila. Mammalian TLRs are expressed on innate immune cells, such as macrophages and dendritic cells, and respond to the membrane components of Gram-positive or Gram-negative bacteria. Pathogen recognition by TLRs provokes rapid activation of innate immunity by inducing production of proinflammatory cytokines and upregulation of costimulatory molecules. TLR signaling pathways are separated into two groups: a MyD88-dependent pathway that leads to the production of proinflammatory cytokines with quick activation of NF-{kappa}B and MAPK, and a MyD88-independent pathway associated with the induction of IFN-beta and IFN-inducible genes, and maturation of dendritic cells with slow activation of NF-{kappa}B and MAPK.

[Interactions and regulation (reference wiring, genes placed by orthology)]
- Mtl group (Mtl, 126904366 [RAC1], 126905463 [RAC1], 126906358 [RAC1]) activates Pi3K92E/126899529 [PIK3R1_2_3]/126902698 [PIK3R1_2_3].
- Pi3K92E/126899529 [PIK3R1_2_3]/126902698 [PIK3R1_2_3] indirectly activates Akt.
- Myd88 activates the complex of 126893742 [IRAK1] + 126908492 [IRAK4].
- The complex of 126893742 [IRAK1] + 126908492 [IRAK4] activates Traf6.
- Traf6 activates 126896009 [MAP3K7].
- 126896009 [MAP3K7] activates lic and Mkk4/126900648 [MAP2K7] by phosphorylation.
- Mkk4/126900648 [MAP2K7] phosphorylates bsk.
- bsk phosphorylates Jra.
- lic phosphorylates 126893572 [P38].
- 126893572 [P38] activates Jra.
- Myd88 activates Traf6.
- 126894409 [MAP3K7IP1] binds 126896009 [MAP3K7].
- Traf6 activates 126896009 [MAP3K7].
- Dsor1 phosphorylates rl.
- rl activates Jra.
- Myd88 activates 126893742 [IRAK1].
- 126908492 [IRAK4] binds Traf6.
- 126908492 [IRAK4] activates 126893742 [IRAK1] by phosphorylation.

[Genes]
- Mtl (126902589): ras-related C3 botulinum toxin substrate 1 [K04392]
- 126904366: ras-like GTP-binding protein RhoL [K04392]
- 126905463: ras-related protein Rac1 [K04392]
- 126906358: ras-like GTP-binding protein RhoL isoform X1 [K04392]
- Pi3K92E (126903580): phosphatidylinositol 4,5-bisphosphate 3-kinase catalytic subunit delta isoform [K00922; EC 2.7.1.153]
- 126899529: phosphatidylinositol 3-kinase regulatory subunit gamma-like isoform X1 [K02649]
- 126902698: phosphatidylinositol 3-kinase regulatory subunit gamma isoform X1 [K02649]
- Akt (126906629): RAC serine/threonine-protein kinase [K04456; EC 2.7.11.1]
- 126907543: toll-interacting protein B-like isoform X1 [K05402]
- Myd88 (126906915): myeloid differentiation primary response protein MyD88 isoform X1 [K04729]
- 126908492: interleukin-1 receptor-associated kinase 4-like [K04733; EC 2.7.11.1]
- 126893742: serine/threonine-protein kinase pelle-like isoform X1 [K04730; EC 2.7.11.1]
- Traf6 (126900212): TNF receptor-associated factor 6 [K03175; EC 2.3.2.27]
- 126894409: TGF-beta-activated kinase 1 and MAP3K7-binding protein 1-like [K04403]
- 126896009: mitogen-activated protein kinase kinase kinase 7-like isoform X1 [K04427; EC 2.7.11.25]
- 126904219: NF-kappa-B inhibitor alpha-like isoform X1 [K04734]
- Dsor1 (126903061): dual specificity mitogen-activated protein kinase kinase dSOR1 [K04368; EC 2.7.12.2]
- rl (126907307): mitogen-activated protein kinase 1 [K04371; EC 2.7.11.24]
- lic (126907754): dual specificity mitogen-activated protein kinase kinase 6 [K04432; EC 2.7.12.2]
- Mkk4 (126894324): dual specificity mitogen-activated protein kinase kinase 4 isoform X1 [K04430; EC 2.7.12.2]
- 126900648: dual specificity mitogen-activated protein kinase kinase 7-like [K04431; EC 2.7.12.2]
- 126893572: mitogen-activated protein kinase p38b-like isoform X1 [K04441; EC 2.7.11.24]
- bsk (126900827): stress-activated protein kinase JNK isoform X1 [K04440; EC 2.7.11.24]
- Jra (126904292): transcription factor Jun [K04448]
- IKKepsilon (126896419): serine/threonine-protein kinase TBK1 [K05410; EC 2.7.11.10]
